Lipoprotein biosynthesis (signal peptide cleavage) in Clostridium bornimense

Class: Protein modification. Proteins placed by automatic annotation (unreviewed entries).

Other members. Genes: lspA (CM240_1593, W6RVM7)
